# Thiamine metabolism - Candidatus Mycalebacterium zealandia
KEGG pathway mzl00730
Organism: Candidatus Mycalebacterium zealandia (Prokaryotes > Bacteria > Thermodesulfobacteriota > Mycalebacterium)
Derived from the reference map by orthology, which does not show that the pathway is active here.
Only part of this genome's gene assignments is listed here.
Class: Metabolism > Metabolism of cofactors and vitamins

[Thiamine biosynthesis, archaea, AIR (+ NAD+) => TMP/TPP (module M00896, complete in this genome)]
1) Glycine + NAD+ => ADP-5-ethyl-4-methylthiazole-2-carboxylate. Reaction R12026.
2) ADP-5-ethyl-4-methylthiazole-2-carboxylate => 2-(2-Carboxy-4-methylthiazol-5-yl)ethyl phosphate. Reaction R10711.
3) New starting compound: Aminoimidazole ribotide => 4-Amino-2-methyl-5-(phosphooxymethyl)pyrimidine. Aminoimidazole ribotide + S-Adenosyl-L-methionine <=> 4-Amino-2-methyl-5-(phosphooxymethyl)pyrimidine + 5'-Deoxyadenosine + L-Methionine + Formate + CO (R03472, EC 4.1.99.17). Catalysed by phosphomethylpyrimidine synthase: thiC (GKS04_04645).
4) 4-Amino-2-methyl-5-(phosphooxymethyl)pyrimidine => 4-Amino-5-hydroxymethyl-2-methylpyrimidine diphosphate. ATP + 4-Amino-2-methyl-5-(phosphooxymethyl)pyrimidine <=> ADP + 4-Amino-5-hydroxymethyl-2-methylpyrimidine diphosphate (R04509, EC 2.7.4.7). Catalysed by hydroxymethylpyrimidine/phosphomethylpyrimidine kinase: thiD (GKS04_01185).
5) 4-Amino-5-hydroxymethyl-2-methylpyrimidine diphosphate + 2-(2-Carboxy-4-methylthiazol-5-yl)ethyl phosphate => Thiamin monophosphate. Reaction R10712.
6) Thiamin monophosphate => Thiamin diphosphate. ATP + Thiamin monophosphate <=> ADP + Thiamin diphosphate (R00617, EC 2.7.4.16). Catalysed by thiamine-monophosphate kinase: thiL (GKS04_01030).

[Further reactions]
Adenylyl-[sulfur-carrier protein] => Thiocarboxy-[sulfur-carrier protein]. [Enzyme]-S-sulfanylcysteine + Adenylyl-[sulfur-carrier protein] + Reduced acceptor <=> AMP + Thiocarboxy-[sulfur-carrier protein] + [Enzyme]-cysteine + Acceptor (R07461, EC 2.8.1.4). Catalysed by tRNA uracil 4-sulfurtransferase: thiI (GKS04_02170).
4-Amino-5-hydroxymethyl-2-methylpyrimidine => 4-Amino-2-methyl-5-(phosphooxymethyl)pyrimidine. ATP + 4-Amino-5-hydroxymethyl-2-methylpyrimidine <=> ADP + 4-Amino-2-methyl-5-(phosphooxymethyl)pyrimidine (R03471, EC 2.7.1.49). Catalysed by hydroxymethylpyrimidine/phosphomethylpyrimidine kinase: thiD.
Thiamin diphosphate => Thiamin triphosphate. Thiamin diphosphate + ADP <=> Thiamin triphosphate + AMP (R11319, EC 2.7.4.3). Catalysed by adenylate kinase: GKS04_05140.
[Enzyme]-cysteine + L-Cysteine => [Enzyme]-S-sulfanylcysteine. [Enzyme]-cysteine + L-Cysteine <=> [Enzyme]-S-sulfanylcysteine + L-Alanine (R07460, EC 2.8.1.7). Catalysed by cysteine desulfurase: GKS04_00725.

[Modules complete in this genome]
Thiamine biosynthesis, archaea, AIR (+ NAD+) => TMP/TPP (M00896)
